A KEGG organism pathway
Organism: Dipodomys ordii (Ord's kangaroo rat) (Eukaryotes > Animals > Mammals > Rodents)
Genes are placed on KEGG's reference pathway by orthology. The organism may not use every step.

## Interactions and regulation (reference wiring, genes placed by orthology)
Key: -> activation, -| inhibition, => induced expression, =| repressed expression, --- binding, -+- dissociation, ..> indirect effect, -/- lost interaction, ... state change.
Crh -> Crhr1/Crhr2
Crhr1/Crhr2 -> Gnas/105991667 [GNAS]
Gnas/105991667 [GNAS] -> Adcy1 group (Adcy1, Adcy2, Adcy3, Adcy4, Adcy5, Adcy6, Adcy7, Adcy8, Adcy9)
Adcy1 group -> 3',5'-Cyclic AMP
3',5'-Cyclic AMP -> Prkacb/Prkaca
Prkacb/Prkaca -> Cacna1c group (Cacna1c, Cacna1d, Cacna1f, Cacna1s)
Prkacb/Prkaca -> Rap1a/Rap1b; Creb1 group (Creb1, Atf2, Atf4, Creb3l4, Creb3l2, Creb3l3, Creb3, Creb3l1, Creb5, Atf6b) (phosphorylation)
Rap1a/Rap1b -> Braf
Braf -> Map2k1/Map2k2 (phosphorylation)
Map2k1/Map2k2 -> Mapk3/Mapk1 (phosphorylation)
Mapk3/Mapk1 -> Nr4a1 (phosphorylation)
Nr4a1 => Pomc
Creb1 group => Pomc
the complex of Men1 + Ash2l group (Ash2l, Rbbp5, Wdr5b, Wdr5, Kmt2a, Kmt2d) => Cdkn2c; 105988954 [CDKN2B]; 105988993 [CDKN2A]; Cdkn1b
105988993 [CDKN2A] -| the complex of Ccnd1 + Cdk4/Cdk6
the complex of Ccnd1 + Cdk4/Cdk6 phosphorylates Rb1
Rb1 -/- E2f1/E2f2/E2f3
105988954 [CDKN2B] -| the complex of Ccnd1 + Cdk4/Cdk6
Cdkn2c -| the complex of Ccnd1 + Cdk4/Cdk6
Cdkn1b -| the complex of Cdk2 + Ccne2/Ccne1
the complex of Cdk2 + Ccne2/Ccne1 phosphorylates Rb1
Rasd1 -/- Gnai1/Gnai2/Gnai3
Gnai1/Gnai2/Gnai3 -| Adcy1 group
Calcium cation -> Camk2d group (Camk2d, Camk2a, Camk2g, Camk2b)
Camk2d group -> Rap1a/Rap1b
2,3,7,8-Tetrachlorodibenzodioxin --- the complex of Ahr + Aipl1/Aip
the complex of Ahr + Arnt => Cdkn1b
Cdkn1a -| the complex of Cdk2 + Ccne2/Ccne1
Usp8 -> Egfr
Egfr -> Mapk3/Mapk1 (indirect effect)
Pomc -> the complex of Mrap + Mc2r
Agt -> Agtr1
Agtr1 -> Gnaq/Gna11
Gnaq/Gna11 -> Plcb2 group (Plcb2, Plcb1, Plcb4, Plcb3)
Plcb2 group -> D-myo-Inositol 1,4,5-trisphosphate
D-myo-Inositol 1,4,5-trisphosphate -> Itpr1/Itpr2/Itpr3
Mc2r -> Gnas/105991667 [GNAS]
Prkacb/Prkaca -| Kcnk2
Prkacb/Prkaca -> Nr5a1; Nr4a1; Sp1; Pbx1; Creb1 group
Nr5a1 => 105992320 [CYP11B1]/106002066 [CYP11B1]; 105986673 [CYP17A]; Star; Nceh1
Creb1 group => Star; 105992320 [CYP11B1]/106002066 [CYP11B1]; 105986673 [CYP17A]; Nceh1
Pbx1 => 105992320 [CYP11B1]/106002066 [CYP11B1]; 105986673 [CYP17A]; Star; Nceh1
Sp1 => 105992320 [CYP11B1]/106002066 [CYP11B1]; 105986673 [CYP17A]; Star; Nceh1
Nr4a1 => 105992320 [CYP11B1]/106002066 [CYP11B1]; 105986673 [CYP17A]; Star; Nceh1
Calcium cation -| Kcnk2
Wnt2 group (Wnt2, Wnt2b, Wnt3a, Wnt3, Wnt4, Wnt5a, Wnt6, Wnt7a, Wnt7b, Wnt9a, Wnt9b, Wnt10b, Wnt10a, Wnt11, Wnt16, Wnt1) -> Fzd7 group (Fzd7, Fzd1, Fzd2, Fzd3, Fzd4, Fzd8, Fzd5, Fzd6, Fzd10, Fzd9)
Fzd7 group -> Dvl2/Dvl1/Dvl3
Dvl2/Dvl1/Dvl3 -| Gsk3b
Gsk3b -| the complex of Apc/Apc2 + Axin1/Axin2 (phosphorylation)
the complex of Apc/Apc2 + Axin1/Axin2 -> Tcf7 group (Tcf7, Tcf7l1, Tcf7l2, Lef1)

## Genes
105991916: 3 beta-hydroxysteroid dehydrogenase/Delta 5-->4-isomerase type 4-like isoform X1 [K00070; EC 1.1.1.145, 5.3.3.1]
105991917: 3 beta-hydroxysteroid dehydrogenase type 3-like isoform X1 [K00070; EC 1.1.1.145, 5.3.3.1]
Wnt2 (105988348): wingless-type MMTV integration site family, member 2 [K00182]
Wnt2b (105991918): wingless-type MMTV integration site family, member 2 [K00182]
Wnt3a (105985164): protein Wnt-3a [K00312]
Wnt3 (105998530): proto-oncogene Wnt-3 [K00312]
Wnt4 (105998559): wingless-type MMTV integration site family, member 4 [K00408]
Wnt5a (105996612): wingless-type MMTV integration site family, member 5 [K00444]
Wnt6 (106003030): wingless-type MMTV integration site family, member 6 [K00445]
105992320: cytochrome P450 11B2, mitochondrial-like [K00497; EC 1.14.15.4]
106002066: cytochrome P450 11B2, mitochondrial-like [K00497; EC 1.14.15.4]
105982351: cholesterol side-chain cleavage enzyme, mitochondrial [K00498; EC 1.14.15.6]
105986673: steroid 17-alpha-hydroxylase/17,20 lyase [K00512; EC 1.14.14.19, 1.14.14.32]
105999853: steroid 21-hydroxylase [K00513; EC 1.14.14.16]
Wnt7a (105981319): wingless-type MMTV integration site family, member 7 [K00572]
Wnt7b (105992736): wingless-type MMTV integration site family, member 7 [K00572]
Wnt9a (105985165): wingless-type MMTV integration site family, member 9 [K01064]
Wnt9b (105998517): wingless-type MMTV integration site family, member 9 [K01064]
Wnt10b (105987493): wingless-type MMTV integration site family, member 10 [K01357]
Wnt10a (106001405): wingless-type MMTV integration site family, member 10 [K01357]
Wnt11 (105983983): wingless-type MMTV integration site family, member 11 [K01384]
Wnt16 (105988365): wingless-type MMTV integration site family, member 16 [K01558]
Fh (105989670): fumarate hydratase, mitochondrial [K01679; EC 4.2.1.2]
Apc (105988701): adenomatous polyposis coli protein isoform X1 [K02085]
Apc2 (105990328): adenomatous polyposis coli protein 2 [K02085]
Cdk4 (105989896): cyclin-dependent kinase 4 [K02089; EC 2.7.11.22]
Cdk6 (105992920): cyclin-dependent kinase 6 [K02091; EC 2.7.11.22]
Axin1 (105982203): axin-1 [K02157]
Cdk2 (105990005): cyclin-dependent kinase 2 isoform X1 [K02206; EC 2.7.11.22]
Fzd2 (105997502): frizzled 2 [K02235]
Fzd3 (105991571): frizzled-3 [K02329]
Dvl2 (105983459): segment polarity protein dishevelled [K02353]
Dvl1 (105997083): segment polarity protein dishevelled [K02353]
Dvl3 (105998365): segment polarity protein dishevelled [K02353]
Fzd4 (105984094): frizzled 4 [K02354]
Fzd8 (105980385): frizzled 5/8 [K02375]
Fzd5 (105995255): frizzled 5/8 [K02375]
Fzd6 (105982859): frizzled 6 [K02376]
Fzd7 (105982596): frizzled 1/7 [K02432]
Fzd1 (105992973): frizzled 1/7 [K02432]
Tcf7 (105996789): transcription factor 7 isoform X1 [K02620]
Fzd10 (105990599): frizzled 9/10 [K02842]
Fzd9 (105997310): frizzled 9/10 [K02842]
Gsk3b (105987982): glycogen synthase kinase-3 beta isoform X1 [K03083; EC 2.7.11.26]
Wnt1 (105987495): wingless-type MMTV integration site family, member 1 [K03209]
Agtr1 (105996000): type-1 angiotensin II receptor [K04166]
Mc2r (105993800): melanocortin 2 receptor [K04200]
Prkacb (105987133): cAMP-dependent protein kinase catalytic subunit beta isoform X1 [K04345; EC 2.7.11.11]
Prkaca (105999274): cAMP-dependent protein kinase catalytic subunit alpha [K04345; EC 2.7.11.11]
Rap1a (105991859): ras-related protein Rap-1A [K04353]
Egfr (106000675): epidermal growth factor receptor [K04361; EC 2.7.10.1]
Braf (105989470): serine/threonine-protein kinase B-raf [K04365; EC 2.7.11.1]
Map2k1 (105981136): dual specificity mitogen-activated protein kinase kinase 1 [K04368; EC 2.7.12.2]
Map2k2 (105990471): dual specificity mitogen-activated protein kinase kinase 2 [K04369; EC 2.7.12.2]
Mapk3 (105981830): mitogen-activated protein kinase 3 [K04371; EC 2.7.11.24]
Mapk1 (105997225): mitogen-activated protein kinase 1 [K04371; EC 2.7.11.24]
Atf4 (105992070): cyclic AMP-dependent transcription factor ATF-4 [K04374]
Axin2 (106000715): axin-2 [K04385]
Atf2 (105995552): cyclic AMP-dependent transcription factor ATF-2 isoform X1 [K04450]
Nr4a1 (105987566): nuclear receptor subfamily 4 group A member 1 [K04465]
Tcf7l1 (106000204): transcription factor 7-like 1 [K04490]
Tcf7l2 (105986725): transcription factor 7-like 2 [K04491]
Lef1 (105991153): lymphoid enhancer-binding factor 1 [K04492]
Ccnd1 (105989065): G1/S-specific cyclin-D1 [K04503]
Camk2d (105991220): calcium/calmodulin-dependent protein kinase type II subunit delta isoform X1 [K04515; EC 2.7.11.17]
Camk2a (105992583): calcium/calmodulin-dependent protein kinase type II subunit alpha isoform X1 [K04515; EC 2.7.11.17]
Camk2g (105992642): calcium/calmodulin-dependent protein kinase type II subunit gamma [K04515; EC 2.7.11.17]
Camk2b (105998261): calcium/calmodulin-dependent protein kinase type II subunit beta [K04515; EC 2.7.11.17]
Crhr1 (105998522): corticotropin releasing hormone receptor 1 [K04578]
Crhr2 (105999966): corticotropin releasing hormone receptor 2 [K04579]
Gnai1 (105992957): guanine nucleotide-binding protein G(i) subunit alpha [K04630]
Gnai2 (105994573): guanine nucleotide-binding protein G(i) subunit alpha [K04630]
Gnai3 (105997470): guanine nucleotide-binding protein G(i) subunit alpha [K04630]
Gnas (105991666): guanine nucleotide-binding protein G(s) subunit alpha isoform X1 [K04632]
105991667: neuroendocrine secretory protein 55-like [K04632]
Gnaq (105987253): guanine nucleotide-binding protein G(q) subunit alpha [K04634]
Gna11 (105990272): guanine nucleotide-binding protein subunit alpha-11 [K04635]
Sp1 (105997935): transcription factor Sp1 [K04684]
105988954: cyclin-dependent kinase 4 inhibitor B-like [K04685]
Cacna1c (105991064): voltage-dependent L-type calcium channel subunit alpha-1C [K04850]
Cacna1d (105996591): voltage-dependent L-type calcium channel subunit alpha-1D isoform X1 [K04851]
Cacna1f (105997824): voltage-dependent L-type calcium channel subunit alpha-1F [K04853]
Cacna1g (106001938): voltage-dependent T-type calcium channel subunit alpha-1G isoform X1 [K04854]
Cacna1h (105981926): voltage-dependent T-type calcium channel subunit alpha-1H [K04855]
Cacna1i (105992022): voltage-dependent T-type calcium channel subunit alpha-1I [K04856]
Cacna1s (105986412): voltage-dependent L-type calcium channel subunit alpha-1S [K04857]
Kcna4 (105988094): potassium voltage-gated channel Shaker-related subfamily A member 4 [K04877]
Kcnk2 (105984818): potassium channel subfamily K member 2 [K04913]
Kcnk3 (105983588): potassium channel subfamily K member 3 [K04914]
Itpr1 (105981338): inositol 1,4,5-trisphosphate receptor type 1 isoform X1 [K04958]
Itpr2 (106001099): inositol 1,4,5-trisphosphate receptor type 2 isoform X1 [K04959]
Itpr3 (105999871): inositol 1,4,5-trisphosphate receptor type 3 isoform X1 [K04960]
Pomc (105983652): proopiomelanocortin [K05228]
Crh (105999463): corticotropin-releasing hormone [K05256]
Plcb2 (105981148): 1-phosphatidylinositol 4,5-bisphosphate phosphodiesterase beta-2 [K05858; EC 3.1.4.11]
Plcb1 (105981715): 1-phosphatidylinositol 4,5-bisphosphate phosphodiesterase beta-1 isoform X1 [K05858; EC 3.1.4.11]
Plcb4 (105981749): 1-phosphatidylinositol 4,5-bisphosphate phosphodiesterase beta-4 [K05858; EC 3.1.4.11]
Plcb3 (105989246): 1-phosphatidylinositol 4,5-bisphosphate phosphodiesterase beta-3 [K05858; EC 3.1.4.11]
Creb1 (105980592): cyclic AMP-responsive element-binding protein 1 isoform X1 [K05870]
Rb1 (105980484): retinoblastoma-associated protein isoform X1 [K06618]
E2f3 (105996367): transcription factor E2F3 isoform X1 [K06620]
105988993: cyclin-dependent kinase inhibitor 2A-like [K06621]
Cdkn2c (105990024): cyclin-dependent kinase inhibitor 2C [K06622]
Cdkn1b (105992216): cyclin-dependent kinase inhibitor 1B [K06624]
Cdkn1a (105995758): cyclin-dependent kinase inhibitor 1 [K06625]
Ccne2 (105982827): G1/S-specific cyclin-E2 isoform X1 [K06626]
Ccne1 (105993146): G1/S-specific cyclin-E1 [K06626]
Rap1b (105989638): ras-related protein Rap-1b [K07836]
Rasd1 (106003000): RAS, dexamethasone-induced Ras-related protein 1 [K07843]
Adcy1 (105998287): adenylate cyclase type 1 [K08041; EC 4.6.1.1]
Adcy2 (105983849): adenylate cyclase type 2 [K08042; EC 4.6.1.1]
Adcy3 (105983683): adenylate cyclase type 3 isoform X1 [K08043; EC 4.6.1.1]
Adcy4 (105992475): adenylate cyclase type 4 [K08044; EC 4.6.1.1]
Adcy5 (105987907): adenylate cyclase type 5 [K08045; EC 4.6.1.1]
Adcy6 (105987548): adenylate cyclase type 6 [K08046; EC 4.6.1.1]
Adcy7 (105994440): adenylate cyclase type 7 isoform X1 [K08047; EC 4.6.1.1]
Adcy8 (105992323): adenylate cyclase type 8 isoform X1 [K08048; EC 4.6.1.1]
Adcy9 (105981874): adenylate cyclase type 9 [K08049; EC 4.6.1.1]
Nr5a1 (105989297): steroidogenic factor 1 [K08560]
Creb5 (105991729): cyclic AMP-responsive element-binding protein 5 isoform X1 [K09047]
Creb3l4 (105984920): cyclic AMP-responsive element-binding protein 3-like protein 4 [K09048]
Creb3l2 (105989574): cyclic AMP-responsive element-binding protein 3-like protein 2 [K09048]
Creb3l3 (105990397): cyclic AMP-responsive element-binding protein 3-like protein 3 [K09048]
Creb3 (105993372): cyclic AMP-responsive element-binding protein 3 isoform X1 [K09048]
Creb3l1 (105996036): cyclic AMP-responsive element-binding protein 3-like protein 1 [K09048]
Atf6b (105999821): cyclic AMP-dependent transcription factor ATF-6 beta [K09049]
Ahr (105991401): aryl hydrocarbon receptor [K09093]
Arnt (105984727): aryl hydrocarbon receptor nuclear translocator [K09097]
Kmt2a (105980771): histone-lysine N-methyltransferase 2A [K09186; EC 2.1.1.354]
Kmt2d (105987518): histone-lysine N-methyltransferase 2D [K09187; EC 2.1.1.354]
Pbx1 (105989664): pre-B-cell leukemia transcription factor 1 isoform X1 [K09355]
E2f2 (105997893): transcription factor E2F2 [K09389]
Agt (105984546): angiotensinogen [K09821]
Usp8 (105980971): ubiquitin carboxyl-terminal hydrolase 8 [K11839; EC 3.4.19.12]
Ldlr (105999060): low-density lipoprotein receptor [K12473]
Pde11a (105994507): dual 3',5'-cyclic-AMP and -GMP phosphodiesterase 11A [K13298; EC 3.1.4.17, 3.1.4.35]
Scarb1 (105990715): scavenger receptor class B, member 1 [K13885]
Nceh1 (105985580): neutral cholesterol ester hydrolase 1 [K14349; EC 3.1.1.-]
Rbbp5 (105986530): COMPASS component SWD1 [K14961]
Wdr5b (105987928): COMPASS component SWD3 [K14963]
Wdr5 (105995657): COMPASS component SWD3 [K14963]
Ash2l (105993170): Set1/Ash2 histone methyltransferase complex subunit ASH2 [K14964]
Men1 (105989266): menin [K14970]
Orai1 (105990658): calcium release-activated calcium channel protein 1 [K16056]
Star (105992342): steroidogenic acute regulatory protein, mitochondrial [K16931]
E2f1 (105981580): transcription factor E2F1 [K17454]
Aipl1 (105983312): aryl-hydrocarbon-interacting protein-like 1 [K17767]
Aip (105989261): AH receptor-interacting protein [K17767]
Pde8a (105982288): high affinity cAMP-specific and IBMX-insensitive 3',5'-cyclic phosphodiesterase 8A [K18437; EC 3.1.4.53]
Pde8b (105985398): high affinity cAMP-specific and IBMX-insensitive 3',5'-cyclic phosphodiesterase 8B [K18437; EC 3.1.4.53]
Mrap (105994063): melanocortin-2 receptor accessory protein [K22398]
Armc5 (105981841): armadillo repeat-containing protein 5 [K22499]

This pathway is Cushing syndrome - Dipodomys ordii (Ord's kangaroo rat).
KEGG pathway dord04934
Class: Human Diseases > Endocrine and metabolic disease

Cushing syndrome (CS) is a rare disorder resulting from prolonged exposure to excess glucocorticoids via exogenous and endogenous sources. The typical clinical features of CS are related to hypercortisolism and include accumulation of central fat, moon facies, neuromuscular weakness, osteoporosis or bone fractures, metabolic complications, and mood changes. Traditionally, endogenous CS is classified as adrenocorticotropic hormone (ACTH)-dependent (about 80%) or ACTH- independent (about 20%). Among ACTH-dependent forms, pituitary corticotroph adenoma (Cushing's disease) is most common. Most pituitary tumors are sporadic, resulting from monoclonal expansion of a single mutated cell. Recently recurrent activating somatic driver mutations in the ubiquitin-specific protease 8 gene (USP8) were identified in almost half of corticotroph adenoma. Germline mutations in MEN1 (encoding menin), AIP (encoding aryl-hydrocarbon receptor-interacting protein), PRKAR1A (encoding cAMP-dependent protein kinase type I alpha regulatory subunit) and CDKN1B (encoding cyclin-dependent kinase inhibitor 1B; also known as p27 Kip1) have been identified in familial forms of pituitary adenomas. However, the frequency of familial pituitary adenomas is less than 5% in patients with pituitary adenomas. Among ACTH-independent CS, adrenal adenoma is most common. Rare adrenal causes of CS include primary bilateral macronodular adrenal hyperplasia (BMAH) or primary pigmented nodular adrenocortical disease (PPNAD).
